Thymidylate biosynthesis in Intrasporangium calvum DSM 43043

Genome GCF_000184685.1 (Actinomycetota); 4 of 7 orthologous groups present.

- Dcd, dCTP deaminase (COG0717; EC 3.5.4.13): INTCA_RS01440 (WP_013491158.1, 192 aa)
- Dut, dUTP pyrophosphatase (dUTPase) (COG0756; EC 3.6.1.23): INTCA_RS09825 (WP_052338108.1, 164 aa)
- ThyA, Thymidylate synthase (COG0207; EC 2.1.1.45): INTCA_RS11085 (WP_013493009.1, 271 aa)
- Tmk, Thymidylate kinase (COG0125; EC 2.7.4.9): INTCA_RS02890 (WP_041307199.1, 200 aa)
Not found in this genome: NrdD (COG1328), Dut2 (COG4508), ThyX (COG1351)
